# Cell cycle organisation > cytokinesis > phragmoplast disassembly > NACK-PQR signalling pathway > microtubule-destabilizing kinesin (NACK)

Organism: Allium sativum
Source: MapMan bin assignment (PLAZA 5.0)

Genes assigned to this bin (1):
- Asa6G05810

Identifier: 13.4.4.1.1
Parent bin: Cell cycle organisation > cytokinesis > phragmoplast disassembly > NACK-PQR signalling pathway
